L-arginine degradation via ADI pathway in Promicromonospora citrea

Class: Amino-acid degradation. Proteins placed by automatic annotation (unreviewed entries).

Sub-pathway: carbamoyl phosphate from L-arginine
Step 1 of 2: arginine deiminase (EC 3.5.3.6). Genes: arcA (GCM10010102_11160, A0A8H9GF69), arcA (GCM10010102_42130, A0A8H9L675)
  L-arginine + H2O = L-citrulline + NH4(+) [RHEA:19597]
